tRNA modification in Ornithinimicrobium avium AMA3305

Genome GCF_003351765.1 (Actinomycetota); 25 of 67 orthologous groups present.

- DusA, tRNA-dihydrouridine synthase (COG0042; EC 1.3.1.91): DV701_RS01315 (WP_114926759.1, 399 aa)
  (1) 5,6-dihydrouridine(20) in tRNA + NADP(+) = uridine(20) in tRNA + NADPH + H(+). (2) 5,6-dihydrouridine(20) in tRNA + NAD(+) = uridine(20) in tRNA + NADH + H(+)
- MiaA, tRNA A37 N6-isopentenylltransferase MiaA (COG0324; EC 2.5.1.75): DV701_RS06400 (WP_228255330.1, 301 aa)
  adenosine(37) in tRNA + dimethylallyl diphosphate = N(6)-dimethylallyladenosine(37) in tRNA + diphosphate
- MiaB, tRNA A37 methylthiotransferase MiaB (COG0621; EC 2.8.4.3): DV701_RS00015 (WP_114926555.1, 486 aa), DV701_RS00140 (WP_114926576.1, 510 aa)
  N(6)-dimethylallyladenosine(37) in tRNA + (sulfur carrier)-SH + AH2 + 2 S-adenosyl-L-methionine = 2-methylsulfanyl-N(6)-dimethylallyladenosine(37) in tRNA + (sulfur carrier)-H + 5'-deoxyadenosine + L-methionine + A + S-adenosyl-L-homocysteine + 2 H(+)
- TsaB, tRNA A37 threonylcarbamoyladenosine modification protein TsaB (COG1214): DV701_RS17570 (WP_114930273.1, 235 aa)
- TsaC, tRNA A37 threonylcarbamoyladenosine synthetase subunit TsaC/SUA5/YrdC (COG0009; EC 2.7.7.87): DV701_RS03060 (WP_114927020.1, 206 aa), DV701_RS08325 (WP_114927900.1, 289 aa)
  L-threonine + hydrogencarbonate + ATP = L-threonylcarbamoyladenylate + diphosphate + H2O
- TsaD, tRNA A37 threonylcarbamoyltransferase TsaD (COG0533; EC 2.3.1.234): DV701_RS17580 (WP_114930275.1, 347 aa)
  L-threonylcarbamoyladenylate + adenosine(37) in tRNA = N(6)-L-threonylcarbamoyladenosine(37) in tRNA + AMP + H(+)
- TsaE, tRNA A37 threonylcarbamoyladenosine biosynthesis protein TsaE (COG0802): DV701_RS15625 (WP_114929639.1, 173 aa)
- TrmB, tRNA G46 N7-methylase TrmB (COG0220; EC 2.1.1.33): DV701_RS01160 (WP_228255144.1, 253 aa)
  guanosine(46) in tRNA + S-adenosyl-L-methionine = N(7)-methylguanosine(46) in tRNA + S-adenosyl-L-homocysteine
- MnmA, tRNA U34 2-thiouridine synthase MnmA/TrmU, contains the PP-loop ATPase domain (COG0482; EC 2.8.1.13): DV701_RS08075 (WP_114927856.1, 372 aa)
  S-sulfanyl-L-cysteinyl-[protein] + uridine(34) in tRNA + AH2 + ATP = 2-thiouridine(34) in tRNA + L-cysteinyl-[protein] + A + AMP + diphosphate + H(+)
- PcnB, tRNA nucleotidyltransferase/poly(A) polymerase (COG0617; EC 2.7.7.72): DV701_RS12105 (WP_228255002.1, 512 aa)
  a tRNA precursor + 2 CTP + ATP = a tRNA with a 3' CCA end + 3 diphosphate
- QueD, 6-pyruvoyl-tetrahydropterin synthase (COG0720; EC 4.1.2.50): DV701_RS13010 (WP_114931132.1, 128 aa), DV701_RS15040 (WP_114929423.1, 116 aa)
  7,8-dihydroneopterin 3'-triphosphate + H2O = 6-carboxy-5,6,7,8-tetrahydropterin + triphosphate + acetaldehyde + 2 H(+)
- QueE, 7-carboxy-7-deazaguanine synthase NrdG/QueE (COG0602; EC:4.3.99.3): DV701_RS04285 (WP_228255317.1, 210 aa)
  6-carboxy-5,6,7,8-tetrahydropterin + H(+) = 7-carboxy-7-carbaguanine + NH4(+)
- Gcd14, tRNA A58 N-methylase Trm61 (COG2519; EC 2.1.1.220): DV701_RS02745 (WP_228255183.1, 347 aa)
  adenosine(58) in tRNA + S-adenosyl-L-methionine = N(1)-methyladenosine(58) in tRNA + S-adenosyl-L-homocysteine + H(+)
- SpoU, tRNA G18 (ribose-2'-O)-methylase SpoU (COG0566; EC 2.1.1.34): DV701_RS01740 (WP_114926816.1, 274 aa), DV701_RS02520 (WP_114930630.1, 276 aa), DV701_RS08440 (WP_114927920.1, 320 aa), DV701_RS13535 (WP_114928993.1, 274 aa), DV701_RS14060 (WP_114929139.1, 223 aa)
  guanosine(18) in tRNA + S-adenosyl-L-methionine = 2'-O-methylguanosine(18) in tRNA + S-adenosyl-L-homocysteine + H(+)
- TadA, tRNA(Arg) A34 adenosine deaminase TadA (COG0590; EC 3.5.4.33): DV701_RS08665 (WP_202863671.1, 163 aa), DV701_RS09115 (WP_114930957.1, 148 aa), DV701_RS09270 (WP_114930966.1, 144 aa)
  adenosine(34) in tRNA + H2O + H(+) = inosine(34) in tRNA + NH4(+)
- RluF, tRNA(Tyr)-35 pseudouridylate synthase RluF (COG1187): DV701_RS03175 (WP_114927038.1, 319 aa)
- TilS, tRNA(Ile)-lysidine synthase TilS/MesJ or tRNA-C32 2-thiocytidine synthase TtcA (COG0037; EC 6.3.4.19;EC 2.8.1.-): DV701_RS14505 (WP_114929270.1, 340 aa)
  cytidine(34) in tRNA(Ile2) + L-lysine + ATP = lysidine(34) in tRNA(Ile2) + AMP + diphosphate + H(+)
- Trm4, tRNA-C34 or C48 C5-methylase Trm4/Trm9 (COG0144; EC:2.1.1.229;EC 2.1.1.-): DV701_RS02055 (WP_114926864.1, 508 aa)
  5-(carboxymethyl)uridine(34) in tRNA + S-adenosyl-L-methionine = 5-(2-methoxy-2-oxoethyl)uridine(34) in tRNA + S-adenosyl-L-homocysteine
- TrmA, tRNA/tmRNA/rRNA uracil-C5-methylase, TrmA/RlmC/RlmD family (COG2265; EC 2.1.1.35;EC 2.1.1.189;EC 2.1.1.190): DV701_RS03050 (WP_114927018.1, 380 aa), DV701_RS03840 (WP_114927141.1, 448 aa)
  uridine(54) in tRNA + S-adenosyl-L-methionine = 5-methyluridine(54) in tRNA + S-adenosyl-L-homocysteine + H(+); uridine(747) in 23S rRNA + S-adenosyl-L-methionine = 5-methyluridine(747) in 23S rRNA + S-adenosyl-L-homocysteine + H(+); uridine(1939) in 23S rRNA + S-adenosyl-L-methionine = 5-methyluridine(1939) in 23S rRNA + S-adenosyl-L-homocysteine + H(+)
- Dcm, tRNA-C38 C5-methylase DNMT2/TRDMT1 (COG0270; EC 2.1.1.204): DV701_RS04620 (WP_114927275.1, 389 aa), DV701_RS04625 (WP_162802804.1, 345 aa), DV701_RS12285 (WP_114928616.1, 437 aa)
  cytidine(38) in tRNA + S-adenosyl-L-methionine = 5-methylcytidine(38) in tRNA + S-adenosyl-L-homocysteine + H(+)
- CmoM, tRNA-U34 5-carboxymethoxyuridine methylase CmoM (COG2227; EC:2.1.1.-): DV701_RS02590 (WP_114926946.1, 219 aa), DV701_RS14540 (WP_114929278.1, 214 aa), DV701_RS17210 (WP_114930154.1, 202 aa)
- TapT, tRNA-U47 aminocarboxypropyltransferase TapT (COG1187; EC:2.5.1.25): DV701_RS03175 (WP_114927038.1, 319 aa)
  a uridine in tRNA + S-adenosyl-L-methionine = a 3-[(3S)-3-amino-3-carboxypropyl]uridine in tRNA + S-methyl-5'-thioadenosine + H(+)
- TrmR, tRNA 5-hydroxyU34 O-methylase TrmR/YrrM (COG4122; EC 2.1.1.-): DV701_RS17355 (WP_114930201.1, 212 aa)
- TruA, tRNA-U38,U39,U40 pseudouridine synthase TruA (COG0101; EC 5.4.99.12): DV701_RS17040 (WP_114930106.1, 290 aa)
  uridine(38/39/40) in tRNA = pseudouridine(38/39/40) in tRNA
- TruB, tRNA-U55 pseudouridine synthase TruB (COG0130; EC 5.4.99.25): DV701_RS00945 (WP_114926703.1, 322 aa)
  uridine(55) in tRNA = pseudouridine(55) in tRNA
Not found in this genome: MiaE (COG4445), TcdA (COG1179), Bud32 (COG3642), Pcc1 (COG2892), Trm11 (COG1041), TrmD (COG0336), MnmC (COG4121), MnmE (COG0486), MnmG (COG0445), QueA (COG0809), QueC (COG0603), QueFC (COG0780), QueG (COG1600), CCA1 (COG1746), Cgi121 (COG1617), Pus10 (COG1258), SEN2 (COG1676), SelU (COG2603), Tan1 (COG1818), Tgt (COG0343), Thg1 (COG4021), TiaS (COG1571), TmcA (COG1444), TmcAL (COG1323), Trl1 (COG5324), Trm5 (COG2520), Trm7 (COG0293), TrmFO (COG1206), TrmJ (COG0565), CmoB (COG0500), TrmK (COG2384), TrmL (COG0219), TrmN6 (COG4123), TrmO (COG1720), TrmY (COG1901), Trm1 (COG1867), Trm10 (COG2419), Trm14 (COG0116), TruD (COG0585), Tyw1 (COG0731), Tyw3 (COG1590),  (COG2117)
